A KEGG organism pathway
Organism: Cariama cristata (Red-legged seriema) (Eukaryotes > Animals > Birds > Cariamiformes)
Genes are placed on KEGG's reference pathway by orthology. The organism may not use every step.

[Interactions and regulation (reference wiring, genes placed by orthology)]
- 104161084 [EGF] activates EGFR.
- EGFR activates PLCG1/PLCG2/104168845 [PLCG1], CRK/CRKL and SHC1/SHC3/SHC4 by phosphorylation.
- EGFR activates 104167078 [SRC] and GRB2.
- PLCG1/PLCG2/104168845 [PLCG1] is linked to CAMK2D/CAMK2A via D-myo-Inositol 1,4,5-trisphosphate.
- PLCG1/PLCG2/104168845 [PLCG1] is linked to 104168796 [PRKCA] via Diacylglycerol.
- CRK/CRKL activates ABL1/ABL2.
- SHC1/SHC3/SHC4 activates GRB2.
- GRB2 activates SOS2/SOS1.
- SOS2/SOS1 activates HRAS/KRAS/NRAS.
- HRAS/KRAS/NRAS activates BRAF/RAF1.
- BRAF/RAF1 activates MAP2K2/104158875 [MAP2K1] by phosphorylation.
- MAP2K2/104158875 [MAP2K1] activates MAPK1 by phosphorylation.
- GRB2 activates 104157393 [GAB1].
- 104157393 [GAB1] activates PIK3CD group (PIK3CD, PIK3CA, PIK3CB, PIK3R1, PIK3R3, PIK3R2).
- PIK3CD group is linked to AKT2/AKT1/104168903 [AKT] via Phosphatidylinositol-3,4,5-trisphosphate.
- AKT2/AKT1/104168903 [AKT] activates MTOR by phosphorylation.
- AKT2/AKT1/104168903 [AKT] inhibits GSK3B, CDKN1B and 104160286 [CDKN1A]/104166109 [CDKN1A] by phosphorylation.
- MTOR activates RPS6KB1 by phosphorylation.
- MTOR inhibits 104157098 [EIF4EBP1] by phosphorylation.
- EGFR activates PLCG1/PLCG2/104168845 [PLCG1], CBL/CBLB and CRK/CRKL by phosphorylation.
- EGFR activates 104167078 [SRC] and GRB2.
- EGFR acts indirectly on NCK2.
- NCK2 activates PAK2 group (PAK2, PAK3, PAK5, PAK6, 104168974 [PAK1]).
- AREG activates EGFR.
- HBEGF activates EGFR and ERBB4.
- ERBB4 activates SHC1/SHC3/SHC4 by phosphorylation.
- ERBB4 activates GRB2 and PIK3CD group.
- 104169326 [EREG] activates EGFR and ERBB4.
- MAPK8/MAPK9/104165937 [JNK] activates JUN by phosphorylation.
- NRG1 activates ERBB4.
- NRG2 activates ERBB4.
- NRG3 activates ERBB4.
- NRG4 activates ERBB4.
- ERBB4 activates SHC1/SHC3/SHC4 by phosphorylation.
- ERBB4 activates GRB2 and PIK3CD group.

[Genes]
- 104161084: pro-epidermal growth factor-like [K04357]
- AREG (104159438): amphiregulin [K09782]
- EGFR (104165764): epidermal growth factor receptor [K04361; EC 2.7.10.1]
- 104168845: 1-phosphatidylinositol 4,5-bisphosphate phosphodiesterase gamma-1-like [K01116; EC 3.1.4.11]
- PLCG1 (104161711): 1-phosphatidylinositol 4,5-bisphosphate phosphodiesterase gamma-1 [K01116; EC 3.1.4.11]
- PLCG2 (104164322): 1-phosphatidylinositol 4,5-bisphosphate phosphodiesterase gamma-2 [K05859; EC 3.1.4.11]
- CAMK2D (104157931): calcium/calmodulin-dependent protein kinase type II subunit delta [K04515; EC 2.7.11.17]
- CAMK2A (104159535): calcium/calmodulin-dependent protein kinase type II subunit alpha [K04515; EC 2.7.11.17]
- 104168796: protein kinase C alpha type [K02677; EC 2.7.11.13]
- CBL (104166982): LOW QUALITY PROTEIN: E3 ubiquitin-protein ligase CBL [K04707; EC 2.3.2.27]
- CBLB (104157926): LOW QUALITY PROTEIN: E3 ubiquitin-protein ligase CBL-B [K22517; EC 2.3.2.27]
- 104167078: proto-oncogene tyrosine-protein kinase Src-like [K05704; EC 2.7.10.2]
- CRK (104158876): adapter molecule crk [K04438]
- CRKL (104163755): crk-like protein [K04438]
- ABL1 (104158789): tyrosine-protein kinase ABL1 isoform X1 [K06619; EC 2.7.10.2]
- ABL2 (104160162): LOW QUALITY PROTEIN: Abelson tyrosine-protein kinase 2 [K08887; EC 2.7.10.2]
- NCK2 (104166151): cytoplasmic protein NCK2 [K19862]
- 104168974: serine/threonine-protein kinase PAK 1 [K04409; EC 2.7.11.1]
- PAK2 (104164102): serine/threonine-protein kinase PAK 2 isoform X1 [K04410; EC 2.7.11.1]
- PAK3 (104155890): serine/threonine-protein kinase PAK 3 [K05733; EC 2.7.11.1]
- PAK5 (104162134): serine/threonine-protein kinase PAK 7 [K05736; EC 2.7.11.1]
- PAK6 (104169666): serine/threonine-protein kinase PAK 6 isoform X1 [K05735; EC 2.7.11.1]
- MAPK8 (104168638): mitogen-activated protein kinase 8 isoform X1 [K04440; EC 2.7.11.24]
- 104165937: mitogen-activated protein kinase 10 isoform X1 [K04440; EC 2.7.11.24]
- MAPK9 (104164462): mitogen-activated protein kinase 9 isoform X1 [K04440; EC 2.7.11.24]
- JUN (104166894): transcription factor AP-1 [K04448]
- HBEGF (104167305): proheparin-binding EGF-like growth factor [K08523]
- 104169326: proepiregulin-like [K09784]
- NRG1 (104161981): pro-neuregulin-1, membrane-bound isoform isoform X1 [K05455]
- NRG2 (104158411): pro-neuregulin-2, membrane-bound isoform [K05456]
- ERBB4 (104159093): receptor tyrosine-protein kinase erbB-4 [K05085; EC 2.7.10.1]
- SHC1 (104169019): LOW QUALITY PROTEIN: SHC-transforming protein 1 [K06279]
- SHC3 (104158850): SHC-transforming protein 3 [K17448]
- SHC4 (104161587): LOW QUALITY PROTEIN: SHC-transforming protein 4 [K17449]
- GRB2 (104163675): growth factor receptor-bound protein 2 [K04364]
- SOS2 (104169016): son of sevenless homolog 2 [K03099]
- SOS1 (104161965): son of sevenless homolog 1 [K03099]
- HRAS (104158389): GTPase HRas [K02833]
- KRAS (104156747): GTPase KRas isoform X1 [K07827]
- NRAS (104156287): GTPase NRas [K07828]
- BRAF (104168469): serine/threonine-protein kinase B-raf isoform X1 [K04365; EC 2.7.11.1]
- RAF1 (104158886): RAF proto-oncogene serine/threonine-protein kinase isoform X1 [K04366; EC 2.7.11.1]
- 104158875: dual specificity mitogen-activated protein kinase kinase 1 [K04368; EC 2.7.12.2]
- MAP2K2 (104154633): dual specificity mitogen-activated protein kinase kinase 2 [K04369; EC 2.7.12.2]
- MAPK1 (104162895): mitogen-activated protein kinase 1 [K04371; EC 2.7.11.24]
- 104157393: GRB2-associated-binding protein 1-like [K09593]
- NRG3 (104164836): pro-neuregulin-3, membrane-bound isoform [K05457]
- NRG4 (104156353): pro-neuregulin-4, membrane-bound isoform [K05458]
- PIK3CD (104155370): LOW QUALITY PROTEIN: phosphatidylinositol 4,5-bisphosphate 3-kinase catalytic subunit delta isoform [K00922; EC 2.7.1.153]
- PIK3CA (104169388): phosphatidylinositol 4,5-bisphosphate 3-kinase catalytic subunit alpha isoform [K00922; EC 2.7.1.153]
- PIK3CB (104160022): phosphatidylinositol 4,5-bisphosphate 3-kinase catalytic subunit beta isoform [K00922; EC 2.7.1.153]
- PIK3R1 (104169467): phosphatidylinositol 3-kinase regulatory subunit alpha isoform X1 [K02649]
- PIK3R3 (104158448): phosphatidylinositol 3-kinase regulatory subunit gamma [K02649]
- PIK3R2 (104160278): LOW QUALITY PROTEIN: phosphatidylinositol 3-kinase regulatory subunit beta [K02649]
- 104168903: RAC-gamma serine/threonine-protein kinase [K04456; EC 2.7.11.1]
- AKT2 (104165413): RAC-beta serine/threonine-protein kinase [K04456; EC 2.7.11.1]
- AKT1 (104163168): RAC-alpha serine/threonine-protein kinase [K04456; EC 2.7.11.1]
- MTOR (104163472): LOW QUALITY PROTEIN: serine/threonine-protein kinase mTOR [K07203; EC 2.7.11.1]
- RPS6KB1 (104155331): ribosomal protein S6 kinase beta-1 isoform X1 [K04688; EC 2.7.11.1]
- 104157098: eukaryotic translation initiation factor 4E-binding protein 1-like [K07205]
- GSK3B (104168294): glycogen synthase kinase-3 beta [K03083; EC 2.7.11.26]
- CDKN1B (104156816): LOW QUALITY PROTEIN: cyclin-dependent kinase inhibitor 1B [K06624]
- 104160286: cyclin-dependent kinase inhibitor 1-like [K06625]
- 104166109: cyclin-dependent kinase inhibitor 1-like [K06625]

Name of this pathway: ErbB signaling pathway - Cariama cristata (Red-legged seriema)
KEGG pathway ccri04012
Class: Environmental Information Processing > Signal transduction

The ErbB family of receptor tyrosine kinases (RTKs) couples binding of extracellular growth factor ligands to intracellular signaling pathways regulating diverse biologic responses, including proliferation, differentiation, cell motility, and survival. Ligand binding to the four closely related members of this RTK family -epidermal growth factor receptor (EGFR, also known as ErbB-1 or HER1), ErbB-2 (HER2), ErbB-3 (HER3), and ErbB-4 (HER4)-induces the formation of receptor homo- and heterodimers and the activation of the intrinsic kinase domain, resulting in phosphorylation on specific tyrosine residues (pY) within the cytoplasmic tail. Signaling effectors containing binding pockets for pY-containing peptides are recruited to activated receptors and induce the various signaling pathways. The Shc- and/or Grb2-activated mitogen-activated protein kinase (MAPK) pathway is a common target downstream of all ErbB receptors. Similarly, the phosphatidylinositol-3-kinase (PI-3K) pathway is directly or indirectly activated by most ErbBs. Several cytoplasmic docking proteins appear to be recruited by specific ErbB receptors and less exploited by others. These include the adaptors Crk, Nck, the phospholipase C gamma (PLCgamma), the intracellular tyrosine kinase Src, or the Cbl E3 ubiquitin protein ligase.
